L-isoleucine biosynthesis in Mycolicibacterium flavescens

Class: Amino-acid biosynthesis. Proteins placed by automatic annotation (unreviewed entries).

Sub-pathway: 2-oxobutanoate from L-threonine
Step 1 of 1: threonine ammonia-lyase (EC 4.3.1.19). Genes: ilvA (BHQ18_03700, A0A1E3RQ44)
  L-threonine = 2-oxobutanoate + NH4(+) [RHEA:22108]

Sub-pathway: L-isoleucine from 2-oxobutanoate
Step 1 of 4: acetolactate synthase (EC 2.2.1.6). Genes: BHQ18_20990 (A0A1E3RDZ0), BHQ18_08090 (A0A1E3RNE2), BHQ18_01200 (A0A1E3RR55), BHQ18_01195 (A0A1E3RR99)
  2 pyruvate + H(+) = (2S)-2-acetolactate + CO2 [RHEA:25249]
Step 2 of 4: ketol-acid reductoisomerase (NADP(+)) (EC 1.1.1.86); ketol-acid reductoisomerase [NAD(P)(+)] (EC 1.1.1.383). Genes: ilvC (BHQ18_01190, A0A1E3RR59)
  (2R)-2,3-dihydroxy-3-methylbutanoate + NADP(+) = (2S)-2-acetolactate + NADPH + H(+) [RHEA:22068]
  (2R,3R)-2,3-dihydroxy-3-methylpentanoate + NADP(+) = (S)-2-ethyl-2-hydroxy-3-oxobutanoate + NADPH + H(+) [RHEA:13493]
Step 3 of 4: dihydroxy-acid dehydratase (EC 4.2.1.9). Genes: ilvD (BHQ18_28045, A0A1E3R919)
  (2R)-2,3-dihydroxy-3-methylbutanoate = 3-methyl-2-oxobutanoate + H2O [RHEA:24809]
  (2R,3R)-2,3-dihydroxy-3-methylpentanoate = (S)-3-methyl-2-oxopentanoate + H2O [RHEA:27694]
Step 4 of 4: branched-chain-amino-acid transaminase (EC 2.6.1.42). Genes: BHQ18_06405 (A0A1E3RMB6)
  L-leucine + 2-oxoglutarate = 4-methyl-2-oxopentanoate + L-glutamate [RHEA:18321]
  L-isoleucine + 2-oxoglutarate = (S)-3-methyl-2-oxopentanoate + L-glutamate [RHEA:24801]
  L-valine + 2-oxoglutarate = 3-methyl-2-oxobutanoate + L-glutamate [RHEA:24813]
